Organism: Mus musculus (translated from human by orthology)

Regulation collected from pathway and interaction resources:
Phosphorylation at Ser1073 by Mtor [PhosphoSite]
Phosphorylation at Ser1077 by Mtor [PhosphoSite]

Target: Ptpn13
Identifier: Q64512
Protein name: Tyrosine-protein phosphatase non-receptor type 13